Protoporphyrin-IX biosynthesis in Fodinibius halophilus

Class: Porphyrin-containing compound metabolism. Proteins placed by automatic annotation (unreviewed entries).

Sub-pathway: 5-aminolevulinate from L-glutamyl-tRNA(Glu)
Step 1 of 2: glutamyl-tRNA reductase (EC 1.2.1.70). Genes: hemA (G3569_12825, A0A6M1T163)
  (S)-4-amino-5-oxopentanoate + tRNA(Glu) + NADP(+) = L-glutamyl-tRNA(Glu) + NADPH + H(+) [RHEA:12344]
Step 2 of 2: glutamate-1-semialdehyde 2,1-aminomutase (EC 5.4.3.8). Genes: hemL (G3569_12855, A0A6M1TGL1)
  (S)-4-amino-5-oxopentanoate = 5-aminolevulinate [RHEA:14265]

Sub-pathway: coproporphyrinogen-III from 5-aminolevulinate
Step 1 of 4: porphobilinogen synthase (EC 4.2.1.24). Genes: hemB (G3569_12850, A0A6M1TB40)
  2 5-aminolevulinate = porphobilinogen + 2 H2O + H(+) [RHEA:24064]
Step 4 of 4: uroporphyrinogen decarboxylase (EC 4.1.1.37). Genes: hemE (G3569_12840, A0A6M1T583)
  uroporphyrinogen III + 4 H(+) = coproporphyrinogen III + 4 CO2 [RHEA:19865]

Sub-pathway: protoporphyrinogen-IX from coproporphyrinogen-III (AdoMet route)
Step 1 of 1: coproporphyrinogen dehydrogenase (EC 1.3.98.3). Genes: hemN (G3569_10385, A0A6M1T651)
  coproporphyrinogen III + 2 S-adenosyl-L-methionine = protoporphyrinogen IX + 2 5'-deoxyadenosine + 2 L-methionine + 2 CO2 [RHEA:15425]
